4-aminobutanoate degradation in Aspergillus carbonarius ITEM 5010

Class: Amino-acid degradation. Proteins placed by automatic annotation (unreviewed entries).

Member: succinate-semialdehyde dehydrogenase (NAD(+)) (EC 1.2.1.24); succinate-semialdehyde dehydrogenase [NAD(P)(+)] (EC 1.2.1.16); succinate-semialdehyde dehydrogenase (NADP(+)) (EC 1.2.1.79). Genes: ASPCADRAFT_141645 (A0A1R3RTU8)
  succinate semialdehyde + NAD(+) + H2O = succinate + NADH + 2 H(+) [RHEA:13217]
  succinate semialdehyde + NADP(+) + H2O = succinate + NADPH + 2 H(+) [RHEA:13213]
